MapMan bin: Vesicle trafficking > post-Golgi trafficking > clathrin coated vesicle (CCV) machinery
Species: Olea europaea
Database: MapMan bin assignment (PLAZA 5.0)
Identifier: 22.3.1
Parent bin: Vesicle trafficking > post-Golgi trafficking
Child terms with annotated genes: Vesicle trafficking > post-Golgi trafficking > clathrin coated vesicle (CCV) machinery > clathrin triskelion structure (10); Vesicle trafficking > post-Golgi trafficking > clathrin coated vesicle (CCV) machinery > AP-1 trans-Golgi network cargo adaptor complex (9); Vesicle trafficking > post-Golgi trafficking > clathrin coated vesicle (CCV) machinery > AP-2 cargo adaptor complex (8); Vesicle trafficking > post-Golgi trafficking > clathrin coated vesicle (CCV) machinery > AP-3 cargo adaptor complex (3); Vesicle trafficking > post-Golgi trafficking > clathrin coated vesicle (CCV) machinery > AP-4 vacuole cargo adaptor complex (5); Vesicle trafficking > post-Golgi trafficking > clathrin coated vesicle (CCV) machinery > AP-5 cargo adaptor complex (3); Vesicle trafficking > post-Golgi trafficking > clathrin coated vesicle (CCV) machinery > TPLATE cargo co-adaptor complex (15); Vesicle trafficking > post-Golgi trafficking > clathrin coated vesicle (CCV) machinery > CCV accessory factor activities (23); Vesicle trafficking > post-Golgi trafficking > clathrin coated vesicle (CCV) machinery > CCV plasma membrane detachment (1)

Vesicle trafficking > post-Golgi trafficking > clathrin coated vesicle (CCV) machinery > clathrin triskelion structure (10):
- Oeu027124.1
- Oeu038903.2
- Oeu048158.1
- Oeu043700.2
- Oeu038215.1
- Oeu059710.2
- Oeu014701.1
- Oeu004685.1
- Oeu014700.1
- Oeu055167.3

Vesicle trafficking > post-Golgi trafficking > clathrin coated vesicle (CCV) machinery > AP-1 trans-Golgi network cargo adaptor complex (9):
Oeu001748.1, Oeu007743.2, Oeu011033.1, Oeu013088.1, Oeu013504.1, Oeu027459.1, Oeu039476.1, Oeu042339.1, Oeu059917.1

Vesicle trafficking > post-Golgi trafficking > clathrin coated vesicle (CCV) machinery > AP-2 cargo adaptor complex (8):
- Oeu006984.1
- Oeu007743.2
- Oeu008377.1
- Oeu010644.1
- Oeu011033.1
- Oeu020869.1
- Oeu027540.1
- Oeu042339.1

Vesicle trafficking > post-Golgi trafficking > clathrin coated vesicle (CCV) machinery > AP-3 cargo adaptor complex (3):
- Oeu000997.1
- Oeu015996.1
- Oeu053152.1

Vesicle trafficking > post-Golgi trafficking > clathrin coated vesicle (CCV) machinery > AP-4 vacuole cargo adaptor complex (5):
Oeu023056.3, Oeu024828.1, Oeu036246.1, Oeu046773.1, Oeu063247.1

Vesicle trafficking > post-Golgi trafficking > clathrin coated vesicle (CCV) machinery > AP-5 cargo adaptor complex (3):
Oeu021406.2 Oeu056145.2 Oeu035631.1

Vesicle trafficking > post-Golgi trafficking > clathrin coated vesicle (CCV) machinery > TPLATE cargo co-adaptor complex (15):
- Oeu008632.1
- Oeu009835.1
- Oeu012542.1
- Oeu012619.1
- Oeu016865.1
- Oeu025223.1
- Oeu026108.1
- Oeu039712.1
- Oeu045160.1
- Oeu049304.1
- Oeu050426.1
- Oeu050427.1
- Oeu052257.1
- Oeu053125.1
- Oeu053126.1

Vesicle trafficking > post-Golgi trafficking > clathrin coated vesicle (CCV) machinery > CCV accessory factor activities (23):
Oeu055306.1, Oeu030961.1, Oeu050160.1, Oeu053126.1, Oeu016737.2, Oeu053125.1, Oeu030429.1, Oeu014044.1, Oeu007118.1, Oeu059517.1, Oeu043967.1, Oeu001533.5, Oeu019074.1, Oeu017626.1, Oeu036310.1, Oeu055539.1, Oeu006314.1, Oeu047367.1, Oeu063614.1, Oeu063198.2, Oeu050081.1, Oeu062659.2, Oeu059626.1

Vesicle trafficking > post-Golgi trafficking > clathrin coated vesicle (CCV) machinery > CCV plasma membrane detachment (1):
Oeu017735.1
